Organism: Solanum tuberosum
Source: MapMan bin assignment (Mercator4 v7, UniTato)

Genes assigned to this bin (2):
- Soltu.DM.01G019200
- Soltu.DM.01G040410

MapMan bin: RNA biosynthesis > DNA-binding transcriptional regulation > basic DNA-binding domain > basic helix-loop-helix (bHLH) domain > bHLH transcription factor *(AIF1)
Identifier: 14.5.1.2.27
Parent bin: RNA biosynthesis > DNA-binding transcriptional regulation > basic DNA-binding domain > basic helix-loop-helix (bHLH) domain
